Pathway: Epithelial cell signaling in Helicobacter pylori infection - Bubalus kerabau (carabao)
KEGG pathway bke05120
Organism: Bubalus kerabau (carabao) (Eukaryotes > Animals > Mammals > Artiodactyla)
Genes are placed on KEGG's reference pathway by orthology. The organism may not use every step.
Only part of this genome's gene assignments is listed here.
Class: Human Diseases > Infectious disease: bacterial

Interactions and regulation (reference wiring, genes placed by orthology)
Key: -> activation, -| inhibition, => induced expression, =| repressed expression, --- binding, -+- dissociation, ..> indirect effect, -/- lost interaction, ... state change.
ADAM17 -> HBEGF
HBEGF -> EGFR
CXCL8 -> CXCR2/129646751 [CXCR1]
CXCR2/129646751 [CXCR1] ..> ADAM10
ADAM10 -> HBEGF
CSK -| SRC/LYN
PAK1 -> MAP3K14
PAK1 ..> MAP2K4 (phosphorylation)
MAP3K14 -> the complex of CHUK + IKBKG + IKBKB (phosphorylation)
MAP2K4 -> MAPK8/MAPK9/MAPK10 (phosphorylation)
MAPK8/MAPK9/MAPK10 -> JUN
JUN => CXCL8; 129657279 [CXCL1_2_3]
CHUK phosphorylates NFKBIA
NFKBIA -+- NFKB1/RELA
NFKB1/RELA => CCL5; 129657279 [CXCL1_2_3]; CXCL8
IKBKB phosphorylates NFKBIA
MAPK12 group (MAPK12, MAPK11, MAPK14, MAPK13) => CXCL8; 129657279 [CXCL1_2_3]
PTPRZ1 ..> GIT1 (phosphorylation)
NOD1 ..> NFKB1/RELA
ATP6V1H group (ATP6V1H, ATP6V1A, ATP6V0D2, ATP6V0D1, ATP6V1B1, ATP6V1B2, ATP6V1C2, ATP6V1C1, ATP6V1D, ATP6V1E2, ATP6V1E1, ATP6V1F, ATP6V1G2, ATP6V1G1, ATP6V1G3, ATP6V0E1, ATP6V0E2, ATP6V0A2, ATP6V0A1, TCIRG1, ATP6V0A4, ATP6V0C, ATP6V0B, ATP6AP1, 129638923 [ATPeV1C], 129639148 [ATPeV1D], 129619591 [ATPeV1E], 129651270 [ATPeV1G], 129636779 [ATPeV0E], 129659109 [ATPeV0E]) is linked to H+ (relation type not given)

Genes
PLCG1 (129625944): phosphatidylinositol phospholipase C, gamma-1 [K01116; EC 3.1.4.11]
ATP6V1H (129626678): V-type H+-transporting ATPase subunit H [K02144]
ATP6V1A (129643531): V-type H+-transporting ATPase subunit A [K02145; EC 7.1.2.2]
ATP6V0D2 (129627110): V-type H+-transporting ATPase subunit d [K02146]
ATP6V0D1 (129630801): V-type H+-transporting ATPase subunit d [K02146]
ATP6V1B1 (129622882): V-type H+-transporting ATPase subunit B [K02147]
ATP6V1B2 (129650322): V-type H+-transporting ATPase subunit B [K02147]
ATP6V1C2 (129623458): V-type H+-transporting ATPase subunit C [K02148]
ATP6V1C1 (129626987): V-type H+-transporting ATPase subunit C [K02148]
129638923: V-type H+-transporting ATPase subunit C [K02148]
ATP6V1D (129621699): V-type H+-transporting ATPase subunit D [K02149]
129639148: V-type H+-transporting ATPase subunit D [K02149]
129619591: V-type H+-transporting ATPase subunit E [K02150]
ATP6V1E2 (129622390): V-type H+-transporting ATPase subunit E [K02150]
ATP6V1E1 (129643262): V-type H+-transporting ATPase subunit E [K02150]
ATP6V1F (129659478): V-type H+-transporting ATPase subunit F [K02151]
ATP6V1G2 (129645724): V-type H+-transporting ATPase subunit G [K02152]
ATP6V1G1 (129650689): V-type H+-transporting ATPase subunit G [K02152]
129651270: V-type H+-transporting ATPase subunit G [K02152]
ATP6V1G3 (129654105): V-type H+-transporting ATPase subunit G [K02152]
ATP6V0E1 (129632953): V-type H+-transporting ATPase subunit e [K02153]
129636779: V-type H+-transporting ATPase subunit e [K02153]
129659109: V-type H+-transporting ATPase subunit e [K02153]
ATP6V0E2 (129659654): V-type H+-transporting ATPase subunit e [K02153]
ATP6V0A2 (129629518): V-type H+-transporting ATPase subunit a [K02154]
ATP6V0A1 (129648971): V-type H+-transporting ATPase subunit a [K02154]
TCIRG1 (129652247): V-type H+-transporting ATPase subunit a [K02154]
ATP6V0A4 (129659557): V-type H+-transporting ATPase subunit a [K02154]
ATP6V0C (129637605): V-type H+-transporting ATPase 16kDa proteolipid subunit [K02155]
CASP3 (129643179): caspase 3 [K02187; EC 3.4.22.56]
NFKB1 (129657537): nuclear factor NF-kappa-B p105 subunit [K02580]
ATP6V0B (129656269): V-type H+-transporting ATPase 21kDa proteolipid subunit [K03661]
ATP6AP1 (129639006): V-type H+-transporting ATPase S1 subunit [K03662]
129646751: C-X-C chemokine receptor type 1 [K04175]
EGFR (129634993): epidermal growth factor receptor [K04361; EC 2.7.10.1]
RAC1 (129638016): Ras-related C3 botulinum toxin substrate 1 [K04392]
129650209: cell division control protein 42 [K04393]
PAK1 (129652614): serine/threonine-protein kinase PAK 1 [K04409; EC 2.7.11.1]
MAP2K4 (129649259): mitogen-activated protein kinase kinase 4 [K04430; EC 2.7.12.2]
MAPK8 (129621619): mitogen-activated protein kinase 8/9/10 (c-Jun N-terminal kinase) [K04440; EC 2.7.11.24]
MAPK9 (129622338): mitogen-activated protein kinase 8/9/10 (c-Jun N-terminal kinase) [K04440; EC 2.7.11.24]
MAPK10 (129658072): mitogen-activated protein kinase 8/9/10 (c-Jun N-terminal kinase) [K04440; EC 2.7.11.24]
MAPK12 (129636274): p38 MAP kinase [K04441; EC 2.7.11.24]
MAPK11 (129636337): p38 MAP kinase [K04441; EC 2.7.11.24]
MAPK14 (129645985): p38 MAP kinase [K04441; EC 2.7.11.24]
MAPK13 (129645986): p38 MAP kinase [K04441; EC 2.7.11.24]
JUN (129655379): transcription factor AP-1 [K04448]
MAP3K14 (129648882): mitogen-activated protein kinase kinase kinase 14 [K04466; EC 2.7.11.25]
CHUK (129636846): inhibitor of nuclear factor kappa-B kinase subunit alpha [K04467; EC 2.7.11.10]
NFKBIA (129634376): NF-kappa-B inhibitor alpha [K04734]
RELA (129652322): transcription factor p65 [K04735]
CXCR2 (129646753): C-X-C chemokine receptor type 2 [K05050]
MET (129659167): proto-oncogene tyrosine-protein kinase Met [K05099; EC 2.7.10.1]
129657279: growth-regulated protein homolog gamma [K05505]
SRC (129625921): tyrosine-protein kinase Src [K05704; EC 2.7.10.2]
CSK (129634053): C-terminal Src kinase [K05728; EC 2.7.10.4]
GIT1 (129649544): G protein-coupled receptor kinase interactor 1 [K05737]
LYN (129626690): tyrosine-protein kinase Lyn [K05854; EC 2.7.10.2]
PLCG2 (129630901): phosphatidylinositol phospholipase C, gamma-2 [K05859; EC 3.1.4.11]
ADAM17 (129623472): disintegrin and metalloproteinase domain-containing protein 17 [K06059; EC 3.4.24.86]
F11R (129656633): junctional adhesion molecule 1 [K06089]
ADAM10 (129621400): disintegrin and metalloproteinase domain-containing protein 10 [K06704; EC 3.4.24.81]
JAM2 (129643362): junctional adhesion molecule 2 [K06735]
JAM3 (129652503): junctional adhesion molecule 3 [K06785]
IGSF5 (129645024): junctional adhesion molecule 4 [K06786]
IKBKB (129642972): inhibitor of nuclear factor kappa-B kinase subunit beta [K07209; EC 2.7.11.10]
IKBKG (129639558): inhibitor of nuclear factor kappa-B kinase subunit gamma [K07210]
PTPN11 (129630170): tyrosine-protein phosphatase non-receptor type 11 [K07293; EC 3.1.3.48]
PTPRZ1 (129658359): receptor-type tyrosine-protein phosphatase zeta [K08114; EC 3.1.3.48]
HBEGF (129633432): heparin-binding EGF-like growth factor [K08523]
NOD1 (129659260): nucleotide-binding oligomerization domain-containing protein 1 [K08727]
CXCL8 (129657274): interleukin 8 [K10030]
CCL5 (129651399): C-C motif chemokine 5 [K12499]
